L-phenylalanine biosynthesis in Hymenobacter lapidarius

Class: Amino-acid biosynthesis. Proteins placed by automatic annotation (unreviewed entries).

Sub-pathway: phenylpyruvate from prephenate
Step 1 of 1: prephenate dehydratase (EC 4.2.1.51). Genes: BEN47_03465 (A0A1G1SXL2)
  prephenate + H(+) = 3-phenylpyruvate + CO2 + H2O [RHEA:21648]
